Glycine, serine and threonine metabolism - Telopea speciosissima (New South Wales waratah)
KEGG pathway tss00260
Organism: Telopea speciosissima (New South Wales waratah) (Eukaryotes > Plants > Eudicots > Protea family)
Genes are placed on KEGG's reference pathway by orthology. The organism may not use every step.
Class: Metabolism > Amino acid metabolism

Serine is derived from 3-phospho-D-glycerate, an intermediate of glycolysis, and glycine is derived from serine. Threonine is an essential amino acid, which animals cannot synthesize. In bacteria and plants, threonine is derived from aspartate.

Threonine biosynthesis, aspartate => homoserine => threonine (module M00018, complete in this genome):
1) L-Aspartate => 4-Phospho-L-aspartate. ATP + L-Aspartate <=> ADP + 4-Phospho-L-aspartate (R00480, EC 2.7.2.4). Catalysed by aspartate kinase: 122656359, 122672862; bifunctional aspartokinase / homoserine dehydrogenase 1: 122661324.
2) 4-Phospho-L-aspartate => L-Aspartate 4-semialdehyde. L-Aspartate 4-semialdehyde + Orthophosphate + NADP+ <=> 4-Phospho-L-aspartate + NADPH + H+ (R02291, EC 1.2.1.11). Catalysed by aspartate-semialdehyde dehydrogenase: 122652490.
3) L-Aspartate 4-semialdehyde <=> L-Homoserine. L-Homoserine + NAD+ <=> L-Aspartate 4-semialdehyde + NADH + H+ (R01773, EC 1.1.1.3). Catalysed by bifunctional aspartokinase / homoserine dehydrogenase 1: 122661324. Alternatively: L-Homoserine + NADP+ <=> L-Aspartate 4-semialdehyde + NADPH + H+ (R01775, EC 1.1.1.3). Catalysed by bifunctional aspartokinase / homoserine dehydrogenase 1: 122661324.
4) L-Homoserine => O-Phospho-L-homoserine. ATP + L-Homoserine <=> ADP + O-Phospho-L-homoserine (R01771, EC 2.7.1.39). Catalysed by homoserine kinase: 122643545, 122643678, 122643681, 122643682, 122643683, 122644188, 122648280, 122654225, 122654229.
5) O-Phospho-L-homoserine => L-Threonine. O-Phospho-L-homoserine + H2O <=> L-Threonine + Orthophosphate (R01466, EC 4.2.3.1). Catalysed by threonine synthase: 122656282, 122666601.

Serine biosynthesis, glycerate-3P => serine (module M00020, complete in this genome):
1) 3-Phospho-D-glycerate <=> 3-Phosphonooxypyruvate. 3-Phospho-D-glycerate + NAD+ <=> 3-Phosphonooxypyruvate + NADH + H+ (R01513, EC 1.1.1.95). Catalysed by D-3-phosphoglycerate dehydrogenase / 2-oxoglutarate reductase: 122658597, 122660587, 122662181.
2) 3-Phosphonooxypyruvate <=> O-Phospho-L-serine. O-Phospho-L-serine + 2-Oxoglutarate <=> 3-Phosphonooxypyruvate + L-Glutamate (R04173, EC 2.6.1.52). Catalysed by phosphoserine aminotransferase: 122641767.
3) O-Phospho-L-serine => L-Serine. O-Phospho-L-serine + H2O <=> L-Serine + Orthophosphate (R00582, EC 3.1.3.3). Catalysed by phosphoserine phosphatase: 122639368, 122666755.

Betaine biosynthesis, choline => betaine (module M00555, complete in this genome):
1) Choline => Betaine aldehyde. Choline + Oxygen + 2 Reduced ferredoxin + 2 H+ <=> Betaine aldehyde + 2 H2O + 2 Oxidized ferredoxin (R07409, EC 1.14.15.7). Catalysed by choline monooxygenase: 122662192.
2) Betaine aldehyde => Betaine. Betaine aldehyde + NAD+ + H2O <=> Betaine + NADH + 2 H+ (R02565, EC 1.2.1.8). Catalysed by betaine-aldehyde dehydrogenase: 122654370, 122670590; aldehyde dehydrogenase family 7 member A1: 122667229. Alternatively: Betaine aldehyde + NADP+ + H2O <=> Betaine + NADPH + 2 H+ (R02566, EC 1.2.1.8). Catalysed by betaine-aldehyde dehydrogenase: 122654370, 122670590; aldehyde dehydrogenase family 7 member A1: 122667229.

Glycine cleavage system (module M00621, complete in this genome):
1) Glycine + Lipoylprotein <=> [Protein]-S8-aminomethyldihydrolipoyllysine + CO2 (R03425, EC 1.4.4.2). Catalysed by glycine cleavage system P protein (glycine dehydrogenase): 122654549, 122669848.
2) [Protein]-S8-aminomethyldihydrolipoyllysine + Tetrahydrofolate <=> Dihydrolipoylprotein + 5,10-Methylenetetrahydrofolate + Ammonia (R04125, EC 2.1.2.10). Catalysed by glycine cleavage system T protein (aminomethyltransferase): 122639778, 122642020, 122645858.
3) Dihydrolipoylprotein => Lipoylprotein. Dihydrolipoylprotein + NAD+ <=> Lipoylprotein + NADH + H+ (R03815, EC 1.8.1.4). Catalysed by dihydrolipoyl dehydrogenase: 122654392, 122659909, 122667729, 122669049.
4) From the substrate of step 2: Glycine + Tetrahydrofolate => Ammonia + 5,10-Methylenetetrahydrofolate. Glycine + Tetrahydrofolate + NAD+ <=> 5,10-Methylenetetrahydrofolate + Ammonia + CO2 + NADH + H+ (R01221, EC 1.4.1.27). Catalysed by glycine cleavage system P protein (glycine dehydrogenase): 122654549, 122669848; dihydrolipoyl dehydrogenase: 122654392, 122659909, 122667729, 122669049; glycine cleavage system T protein (aminomethyltransferase): 122639778, 122642020, 122645858; glycine cleavage system H protein: 122640066, 122650369, 122651385, 122664986.

Betaine degradation, bacteria, betaine => pyruvate (module M00975, partly present):
1) Betaine => N,N-Dimethylglycine. Reaction R13016. No gene is listed for this step.
2) N,N-Dimethylglycine => Sarcosine. Reaction R01564 or R01565 or R13028. No gene is listed for this step.
3) Sarcosine => Glycine. Sarcosine + H2O + Oxygen <=> Glycine + Formaldehyde + Hydrogen peroxide (R00610, EC 1.5.3.1). Catalysed by sarcosine oxidase / L-pipecolate oxidase: 122648730, 122661007.
4) Glycine <=> L-Serine. 5,10-Methylenetetrahydrofolate + Glycine + H2O <=> Tetrahydrofolate + L-Serine (R00945, EC 2.1.2.1). Catalysed by glycine hydroxymethyltransferase: 122654793, 122656338, 122657951, 122658461, 122660800, 122661680, 122667794, 122672690.
5) L-Serine => Pyruvate. L-Serine <=> Pyruvate + Ammonia (R00220, EC 4.3.1.19). Catalysed by threonine dehydratase: 122650139.

Further reactions:
  L-Threonine <=> Glycine. L-Threonine <=> Glycine + Acetaldehyde (R00751, EC 4.1.2.48). Catalysed by threonine aldolase: 122645798.
  Aminoacetone => Methylglyoxal. Aminoacetone + H2O + Oxygen <=> Methylglyoxal + Ammonia + Hydrogen peroxide (R02529, EC 1.4.3.21). Catalysed by primary-amine oxidase: 122641732, 122655795, 122664151, 122664153, 122671772.
  Glycine <=> Glyoxylate. Glycine + 2-Oxoglutarate <=> Glyoxylate + L-Glutamate (R00372, EC 2.6.1.4, 2.6.1.44). Catalysed by alanine-glyoxylate transaminase / (R)-3-amino-2-methylpropionate-pyruvate transaminase: 122648973, 122667629, 122672710; alanine-glyoxylate transaminase / serine-glyoxylate transaminase / serine-pyruvate transaminase: 122641644, 122642177; glutamate--glyoxylate aminotransferase: 122672852.
  Glycine <=> L-Allothreonine. L-Allothreonine <=> Glycine + Acetaldehyde (R06171, EC 4.1.2.48). Catalysed by threonine aldolase: 122645798.
  L-Threonine => 2-Oxobutanoate. L-Threonine <=> 2-Oxobutanoate + Ammonia (R00996, EC 4.3.1.19). Catalysed by threonine dehydratase: 122650139.
  L-Serine <=> Hydroxypyruvate. L-Serine + Pyruvate <=> Hydroxypyruvate + L-Alanine (R00585, EC 2.6.1.51). Catalysed by alanine-glyoxylate transaminase / serine-glyoxylate transaminase / serine-pyruvate transaminase: 122641644, 122642177.
  L-Serine <=> Glycine. L-Serine + Glyoxylate <=> Hydroxypyruvate + Glycine (R00588, EC 2.6.1.45). Catalysed by alanine-glyoxylate transaminase / serine-glyoxylate transaminase / serine-pyruvate transaminase: 122641644, 122642177.
  L-Serine <=> D-Serine (R00589, EC 5.1.1.18). Catalysed by serine racemase: 122654756, 122670345.
  L-Serine => L-Tryptophan. L-Serine + Indoleglycerol phosphate <=> L-Tryptophan + D-Glyceraldehyde 3-phosphate + H2O (R02722, EC 4.2.1.20). Catalysed by tryptophan synthase alpha chain: 122641947; tryptophan synthase beta chain: 122640838, 122641816, 122643144; tryptophan synthase beta chain: 122671694.
  D-Glycerate <=> Hydroxypyruvate. D-Glycerate + NAD+ <=> Hydroxypyruvate + NADH + H+ (R01388, EC 1.1.1.29, 1.1.1.81). Catalysed by glycerate dehydrogenase: 122659690, 122661063; glyoxylate/hydroxypyruvate reductase: 122664450, 122664451, 122664452, 122664453, 122664456, 122666014, 122666015.
  D-Glycerate <=> Hydroxypyruvate. D-Glycerate + NADP+ <=> Hydroxypyruvate + NADPH + H+ (R01392, EC 1.1.1.79, 1.1.1.81). Catalysed by glyoxylate/hydroxypyruvate reductase: 122664450, 122664451, 122664452, 122664453, 122664456, 122666014, 122666015.
  D-Glycerate => 3-Phospho-D-glycerate. ATP + D-Glycerate <=> ADP + 3-Phospho-D-glycerate (R01514, EC 2.7.1.31). Catalysed by D-glycerate 3-kinase: 122651563.
  2-Phospho-D-glycerate <=> 3-Phospho-D-glycerate (R01518, EC 5.4.2.11, 5.4.2.12). Catalysed by 2,3-bisphosphoglycerate-dependent phosphoglycerate mutase: 122641017, 122669698; 2,3-bisphosphoglycerate-independent phosphoglycerate mutase: 122649557, 122655805; 2,3-bisphosphoglycerate-dependent phosphoglycerate mutase: 122657313.

Modules complete in this genome:
  Serine biosynthesis, glycerate-3P => serine (M00020)
  Threonine biosynthesis, aspartate => homoserine => threonine (M00018)
  Betaine biosynthesis, choline => betaine (M00555)
  Glycine cleavage system (M00621)
